IMP biosynthesis via salvage pathway in Clavibacter sepedonicus

Class: Purine metabolism. Proteins placed by automatic annotation (unreviewed entries).

Sub-pathway: IMP from hypoxanthine
Step 1 of 1: hypoxanthine phosphoribosyltransferase (EC 2.4.2.8). Genes: CMS0098 (B0RHW3)
  GMP + diphosphate = guanine + 5-phospho-alpha-D-ribose 1-diphosphate [RHEA:25424]
  IMP + diphosphate = hypoxanthine + 5-phospho-alpha-D-ribose 1-diphosphate [RHEA:17973]
